Pathway: Vancomycin resistance - Sulfitobacter donghicola
KEGG pathway sdo01502
Organism: Sulfitobacter donghicola (Prokaryotes > Bacteria > Alphaproteobacteria > Sulfitobacter)
Derived from the reference map by orthology, which does not show that the pathway is active here.
Class: Human Diseases > Drug resistance: antimicrobial

Vancomycin (VCM) is a glycopeptide antibiotic agent that inhibits the synthesis of peptidolgycan in the production of bacterial cell walls. It is active in most Gram-positive bacteria and acts by binding to the D-Ala-D-Ala C-terminus of pentapeptide, thus blocking the addition of subunits to the peptidoglycan backbone. The resistance to VCM was first described among enterococci in the late 1980s in Europe. Subsequently, vancomycin-resistant enteococci (VRE) have been observed in many countries. The genes encoding resistance are carried on plasmids that can tranfer themselves from cell to cell and on tranponsons that can jump from plamids to the chromosome. Up to now, at least six resistance operon types are characterized, namely VanA, VanB, VanC, VanD, VanE and VanG. The VanA and VanB operons are detected on plasmids or in the chromosome, whereas the rest are found in the chromosome. In addition, Streptomyces, which is non-pathogenic, non-glycopeptide-producing actinomycete, also shows high-level resistance to VCM. In Streptomyces, novel genes (vanK and vanJ) are characterized with no counterparts found in the resistance clusters of pathogenic bacteria. The expression of vancomycin resistance pathway is induced by the VanS-VanR two component system, and D-Ala-D-Lac or D-Ala-D-Ser dipsipeptides are formed in place of D-Ala-D-Ala dipeptide. Thus, VCM cannot bind to pentadepsipeptide[D-Lac] or pentadepsipeptide[D-Ser]. The D-Ala-D-Lac variation shows high levels of resistance to VCM, especially in VanA type, wheras the D-Ala-D-Ser variation shows low levels of resistance. The modified pepidoglycan can interact with cross-linking enzymes (PBPs), thus cell wall is successfully formed.

Genes
* SD1155_00125: D-alanine--D-alanine ligase [K01921; EC 6.3.2.4]
* alr (SD1155_00090): alanine racemase [K01775; EC 5.1.1.1]
* SD1155_09145: alanine racemase [K01775; EC 5.1.1.1]
* SD1155_00120: UDP-N-acetylmuramoyl-tripeptide--D-alanyl-D-alanine ligase [K01929; EC 6.3.2.10]
* SD1155_08070: phospho-N-acetylmuramoyl-pentapeptide-transferase [K01000; EC 2.7.8.13]
* SD1155_03500: D-alanyl-D-alanine carboxypeptidase [K07260; EC 3.4.17.14]
